Vitamins and Cofactor Biosynthesis in Dietzia maris DSM 43672
Subsystem of EMBL GEMs Dietzia maris DSM 43672, a genome-scale metabolic model of Dietzia maris DSM 43672. It holds 3 reactions and 3 genes.
The model file names no subsystems; reactions are grouped by the subsystem or pathway that their identifiers have in BiGG, VMH, KEGG or MetaCyc, so a group may be only a fragment of its pathway.

1. Acyl Carrier Protein Synthase, EC 3.6.1.-
   Coenzyme A + H2O → 2 H+ + Pantetheine 4'-phosphate + Adenosine 3',5'-bisphosphate  (cytosol)
   Genes: WP_061227577.1

2. 2C-methyl-D-erythritol 2,4 cyclodiphosphate dehydratase
   2-C-methyl-D-erythritol 2,4-cyclodiphosphate + H+ + Ferredoxin (reduced form 4:2) → 1-hydroxy-2-methyl-2-(E)-butenyl 4-diphosphate + H2O + Ferredoxin (oxidized form 4:2)  (cytosol)
   Genes: WP_061227748.1

3. Phosphopantothenate-cysteine ligase, EC 6.3.2.5
   D-4'-Phosphopantothenate + CTP + L-Cysteine → N-((R)-4-Phosphopantothenoyl)-L-cysteine + CDP + H+ + Phosphate  (cytosol)
   Genes: WP_063935081.1